A KEGG organism pathway
Organism: Moschus berezovskii (Chinese forest musk deer) (Eukaryotes > Animals > Mammals > Artiodactyla)
Derived from the reference map by orthology, which does not show that the pathway is active here.

Genes:
PIKFYVE (129537633): 1-phosphatidylinositol 3-phosphate 5-kinase isoform X1 [K00921; EC 2.7.1.150]
LIPA (129555561): lysosomal acid lipase/cholesteryl ester hydrolase [K01052; EC 3.1.1.13]
PPT1 (129540617): palmitoyl-protein thioesterase 1 [K01074; EC 3.1.2.22]
PPT2 (129543259): lysosomal thioesterase PPT2 isoform X1 [K01074; EC 3.1.2.22]
NAGPA (129545351): N-acetylglucosamine-1-phosphodiester alpha-N-acetylglucosaminidase [K01125; EC 3.1.4.45]
GALNS (129547169): N-acetylgalactosamine-6-sulfatase isoform X1 [K01132; EC 3.1.6.4]
ARSA (129536897): arylsulfatase A isoform X1 [K01134; EC 3.1.6.8]
ARSB (129562482): arylsulfatase B [K01135; EC 3.1.6.12]
IDS (129564502): iduronate 2-sulfatase [K01136; EC 3.1.6.13]
GNS (129535889): N-acetylglucosamine-6-sulfatase [K01137; EC 3.1.6.14]
DNASE2B (129541765): deoxyribonuclease-2-beta [K01158; EC 3.1.22.1]
DNASE2 (129559610): deoxyribonuclease-2-alpha [K01158; EC 3.1.22.1]
NEU1 (129543664): sialidase-1 isoform X1 [K01186; EC 3.2.1.18]
GLA (129564339): alpha-galactosidase A [K01189; EC 3.2.1.22]
MANBA (129561591): beta-mannosidase isoform X1 [K01192; EC 3.2.1.25]
129545583: beta-glucuronidase-like isoform X1 [K01195; EC 3.2.1.31]
129545584: beta-glucuronidase isoform X1 [K01195; EC 3.2.1.31]
HYAL1 (129547862): hyaluronidase-1 isoform X1 [K01197; EC 3.2.1.35]
HYAL2 (129547863): hyaluronidase-2 [K01197; EC 3.2.1.35]
NAA80 (129547864): hyaluronidase-3 isoform X1 [K01197; EC 3.2.1.35]
129551969: hyaluronidase-4-like [K01197; EC 3.2.1.35]
129552610: hyaluronidase PH-20-like [K01197; EC 3.2.1.35]
HYAL4 (129552612): hyaluronidase-4 [K01197; EC 3.2.1.35]
129552613: hyaluronidase PH-20-like [K01197; EC 3.2.1.35]
GBA1 (129540704): lysosomal acid glucosylceramidase isoform X1 [K01201; EC 3.2.1.45]
GALC (129562635): galactocerebrosidase isoform X1 [K01202; EC 3.2.1.46]
NAGA (129536613): alpha-N-acetylgalactosaminidase [K01204; EC 3.2.1.49]
NAGLU (129544428): alpha-N-acetylglucosaminidase [K01205; EC 3.2.1.50]
FUCA1 (129538124): tissue alpha-L-fucosidase [K01206; EC 3.2.1.51]
FUCA2 (129560913): plasma alpha-L-fucosidase [K01206; EC 3.2.1.51]
IDUA (129562173): alpha-L-iduronidase isoform X1 [K01217; EC 3.2.1.76]
CTSC (129549076): dipeptidyl peptidase 1 [K01275; EC 3.4.14.1]
TPP1 (129554579): tripeptidyl-peptidase 1 [K01279; EC 3.4.14.9]
129550078: cathepsin G-like [K01319; EC 3.4.21.20]
129550133: cathepsin G-like [K01319; EC 3.4.21.20]
CTSB (129557483): cathepsin B [K01363; EC 3.4.22.1]
129556985: procathepsin L-like [K01365; EC 3.4.22.15]
129556994: procathepsin L [K01365; EC 3.4.22.15]
CTSH (129550345): pro-cathepsin H [K01366; EC 3.4.22.16]
CTSS (129540962): cathepsin S [K01368; EC 3.4.22.27]
LGMN (129550594): LOW QUALITY PROTEIN: legumain [K01369; EC 3.4.22.34]
CTSK (129540299): cathepsin K [K01371; EC 3.4.22.38]
CTSF (129548723): cathepsin F isoform X1 [K01373; EC 3.4.22.41]
129541604: LOW QUALITY PROTEIN: cathepsin O-like [K01374; EC 3.4.22.42]
CTSO (129542669): cathepsin O [K01374; EC 3.4.22.42]
CTSD (129548627): cathepsin D [K01379; EC 3.4.23.5]
AGA (129549289): N(4)-(beta-N-acetylglucosaminyl)-L-asparaginase [K01444; EC 3.5.1.26]
SGSH (129544639): N-sulphoglucosamine sulphohydrolase [K01565; EC 3.10.1.1]
ATP6V1H (129560120): V-type proton ATPase subunit H isoform X1 [K02144]
ATP6V1A (129556847): V-type proton ATPase catalytic subunit A [K02145; EC 7.1.2.2]
ATP6V0D1 (129547007): V-type H+-transporting ATPase subunit d [K02146]
ATP6V0D2 (129560134): V-type H+-transporting ATPase subunit d [K02146]
ATP6V1B1 (129539803): V-type proton ATPase subunit B, kidney isoform [K02147]
ATP6V1B2 (129556870): V-type proton ATPase subunit B, brain isoform [K02147]
ATP6V1C2 (129539951): V-type proton ATPase subunit C 2 isoform X1 [K02148]
ATP6V1C1 (129559934): V-type proton ATPase subunit C 1 [K02148]
129555752: V-type H+-transporting ATPase subunit D [K02149]
ATP6V1D (129562724): V-type proton ATPase subunit D [K02149]
ATP6V1E1 (129537144): V-type proton ATPase subunit E 1 [K02150]
ATP6V1E2 (129539012): V-type proton ATPase subunit E 2 [K02150]
129540258: V-type H+-transporting ATPase subunit E [K02150]
ATP6V1F (129552629): V-type proton ATPase subunit F [K02151]
ATP6V1G2 (129543433): V-type proton ATPase subunit G 2 [K02152]
ATP6V1G1 (129557137): V-type proton ATPase subunit G 1 [K02152]
ATP6V0E2 (129552758): V-type H+-transporting ATPase subunit e [K02153]
ATP6V0E1 (129553156): V-type H+-transporting ATPase subunit e [K02153]
ATP6V0A2 (129542370): V-type proton ATPase 116 kDa subunit a 2 [K02154]
ATP6V0A1 (129544426): V-type proton ATPase 116 kDa subunit a 1 isoform X1 [K02154]
TCIRG1 (129548679): V-type proton ATPase 116 kDa subunit a 3 [K02154]
ATP6V0A4 (129552118): V-type proton ATPase 116 kDa subunit a 4 [K02154]
129554715: LOW QUALITY PROTEIN: V-type proton ATPase 116 kDa subunit a 2-like [K02154]
ATP6V0C (129545283): V-type H+-transporting ATPase 16kDa proteolipid subunit [K02155]
ATP6V0B (129541507): V-type H+-transporting ATPase 21kDa proteolipid subunit [K03661]
129552591: V-type H+-transporting ATPase 21kDa proteolipid subunit [K03661]
ATP6AP1 (129564538): V-type H+-transporting ATPase S1 subunit [K03662]
LAMTOR3 (129561846): ragulator complex protein LAMTOR3 isoform X1 [K04370]
CLTA (129556821): clathrin light chain A isoform X1 [K04644]
CLTB (129558423): clathrin light chain B [K04645]
CLTC (129539313): clathrin heavy chain 1 isoform X1 [K04646]
MCOLN1 (129558315): mucolipin 1 [K04992]
MCOLN2 (129541596): mucolipin 2 [K04993]
MCOLN3 (129541482): mucolipin 3 [K04994]
CLCN7 (129545223): H(+)\/Cl(-) exchange transporter 7 [K05016]
TLR3 (129549318): toll-like receptor 3 isoform X1 [K05401]
TLR7 (129535062): toll-like receptor 7 isoform X1 [K05404]
ABCA2 (129539127): ATP-binding cassette, subfamily A (ABC1), member 2 [K05642]
ABCA5 (129544774): ATP-binding cassette, subfamily A (ABC1), member 5 [K05648]
ABCB9 (129542592): ABC-type oligopeptide transporter ABCB9 [K05656]
PLA2G15 (129546980): phospholipase A2 group XV isoform X1 [K06129; EC 3.1.1.5]
129534999: CD63 antigen-like [K06497]
CD63 (129535737): CD63 antigen [K06497]
CD68 (129543055): macrosialin [K06501]
LAMP1 (129556528): lysosome-associated membrane glycoprotein 1 isoform X1 [K06528]
LAMP2 (129564257): LOW QUALITY PROTEIN: lysosome-associated membrane glycoprotein 2 [K06528]
CD164 (129560784): sialomucin core protein 24 [K06546]
LAMP3 (129545468): lysosome-associated membrane glycoprotein 3 isoform X1 [K06562]
IGF2R (129560720): cation-independent mannose-6-phosphate receptor [K06564]
MTOR (129551531): serine/threonine-protein kinase mTOR isoform X1 [K07203; EC 2.7.11.1]
RPTOR (129544632): LOW QUALITY PROTEIN: regulatory-associated protein of mTOR [K07204]
RAB7A (129547679): ras-related protein Rab-7a [K07897; EC 3.6.5.2]
ARL8B (129548042): ADP-ribosylation factor-like protein 8B [K07955]
ARL8A (129551170): ADP-ribosylation factor-like protein 8A [K07955]
SLC2A6 (129539457): MFS transporter, SP family, solute carrier family 2 (facilitated glucose transporter), member 6 [K08144]
GNPTAB (129535609): N-acetylglucosamine-1-phosphotransferase subunits alpha/beta isoform X1 [K08239; EC 2.7.8.17]
MLST8 (129545267): target of rapamycin complex subunit LST8 isoform X1 [K08266]
BLOC1S4 (129540838): LOW QUALITY PROTEIN: biogenesis of lysosome-related organelles complex 1 subunit 4 [K08366]
STX17 (129556865): syntaxin-17 [K08491]
SNAP29 (129542488): synaptosomal-associated protein 29 [K08509]
VAMP8 (129539826): vesicle-associated membrane protein 8 [K08512]
VAMP7 (129564276): vesicle-associated membrane protein 7 isoform X1 [K08515]
NAPSA (129546460): napsin-A [K08565; EC 3.4.23.-]
CTSZ (129561494): cathepsin Z [K08568; EC 3.4.18.1]
CTSW (129548748): cathepsin W [K08569; EC 3.4.22.-]
129548753: cathepsin W [K08569; EC 3.4.22.-]
TFE3 (129534790): transcription factor E3 isoform X1 [K09105]
MITF (129548010): microphthalmia-associated transcription factor isoform X1 [K09455]
129539801: N-acetylglucosamine-1-phosphate transferase, gamma subunit [K10087]
GNPTG (129545220): N-acetylglucosamine-1-phosphate transferase, gamma subunit [K10087]
M6PR (129535884): cation-dependent mannose-6-phosphate receptor [K10089]
TLR9 (129547610): LOW QUALITY PROTEIN: toll-like receptor 9 [K10161]
TLR8 (129564615): toll-like receptor 8 [K10170]
HGSNAT (129549444): heparan-alpha-glucosaminide N-acetyltransferase [K10532; EC 2.3.1.78]
TELO2 (129545228): telomere length regulation protein TEL2 homolog [K11137]
AP2A1 (129546528): AP-2 complex subunit alpha-1 isoform X1 [K11824]
AP2A2 (129548612): AP-2 complex subunit alpha-2 isoform X1 [K11824]
AP2B1 (129539881): AP-2 complex subunit beta isoform X1 [K11825]
AP2M1 (129545261): AP-2 complex subunit mu [K11826]
AP2S1 (129546626): AP-2 complex subunit sigma [K11827]
SLC17A5 (129561257): MFS transporter, ACS family, solute carrier family 17 (sodium-dependent inorganic phosphate cotransporter), member 5 [K12301]
ENTPD4 (129556900): ectonucleoside triphosphate diphosphohydrolase 4 isoform X1 [K12305; EC 3.6.1.6]
MFSD8 (129542417): MFS transporter, DHA1 family, ceroid-lipofuscinosis neuronal protein 7 [K12307]
GLB1 (129548171): beta-galactosidase [K12309; EC 3.2.1.23]
CTBS (129540473): di-N-acetylchitobiase [K12310; EC 3.2.1.-]
MAN2B1 (129559103): lysosomal alpha-mannosidase [K12311; EC 3.2.1.24]
GAA (129544640): lysosomal alpha-glucosidase [K12316; EC 3.2.1.20]
SLC11A1 (129538185): natural resistance-associated macrophage protein 1 [K12347]
ASAH1 (129549335): acid ceramidase [K12348; EC 3.5.1.23]
SMPD1 (129554590): sphingomyelin phosphodiesterase [K12350; EC 3.1.4.12]
CLN6 (129562981): ceroid-lipofuscinosis neuronal protein 6 [K12359]
CLN8 (129549274): protein CLN8 [K12360]
HEXB (129553169): beta-hexosaminidase subunit beta [K12373; EC 3.2.1.52]
129553171: beta-hexosaminidase subunit beta-like isoform X1 [K12373; EC 3.2.1.52]
HEXA (129562790): beta-hexosaminidase subunit alpha [K12373; EC 3.2.1.52]
PSAP (129555737): prosaposin isoform X1 [K12382]
PSAPL1 (129562155): proactivator polypeptide-like 1 [K12382]
GM2A (129558738): ganglioside GM2 activator isoform X1 [K12383]
SCARB2 (129561487): lysosome membrane protein 2 [K12384]
NPC1 (129549629): Niemann-Pick C1 protein [K12385]
CTNS (129541692): cystinosin [K12386]
LAPTM5 (129538144): lysosomal-associated transmembrane protein [K12387]
LAPTM4A (129539536): lysosomal-associated transmembrane protein [K12387]
LAPTM4B (129559903): lysosomal-associated transmembrane protein [K12387]
SORT1 (129541746): sortilin [K12388]
CLN3 (129545491): battenin [K12389]
CLN5 (129556431): ceroid-lipofuscinosis neuronal protein 5 [K12390]
AP1G1 (129546936): AP-1 complex subunit gamma-1 [K12391]
AP1G2 (129562808): AP-1 complex subunit gamma-like 2 [K12391]
AP1B1 (129542269): AP-1 complex subunit beta-1 [K12392]
AP1M1 (129558636): AP-1 complex subunit mu-1 [K12393]
AP1M2 (129559201): AP-1 complex subunit mu-2 isoform X1 [K12393]
AP1S1 (129545659): AP-1 complex subunit sigma-1A [K12394]
AP1S2 (129564316): AP-1 complex subunit sigma-2 isoform X1 [K12394]
AP1S3 (129538094): AP-1 complex subunit sigma-3 isoform X1 [K12395]
AP3D1 (129558079): AP-3 complex subunit delta-1 [K12396]
AP3B2 (129550043): AP-3 complex subunit beta-2 [K12397]
AP3B1 (129563284): AP-3 complex subunit beta-1 isoform X1 [K12397]
AP3M2 (129549429): AP-3 complex subunit mu-2 [K12398]
AP3M1 (129555694): AP-3 complex subunit mu-1 isoform X1 [K12398]
AP3S1 (129562433): AP-3 complex subunit sigma-1 isoform X1 [K12399]
AP4E1 (129562612): AP-4 complex subunit epsilon-1 [K12400]
AP4B1 (129541006): AP-4 complex subunit beta-1 isoform X1 [K12401]
AP4M1 (129545701): AP-4 complex subunit mu-1 isoform X1 [K12402]
AP4S1 (129550496): AP-4 complex subunit sigma-1 isoform X1 [K12403]
GGA1 (129536436): ADP-ribosylation factor-binding protein GGA1 isoform X1 [K12404]
GGA3 (129544727): ADP-ribosylation factor-binding protein GGA3 isoform X1 [K12404]
GGA2 (129545457): ADP-ribosylation factor-binding protein GGA2 [K12404]
CTSA (129564174): lysosomal protective protein [K13289; EC 3.4.16.5]
NPC2 (129563536): Niemann-Pick C2 protein [K13443]
SUMF1 (129548037): formylglycine-generating enzyme isoform X1 [K13444; EC 1.8.3.7]
TPCN2 (129548667): two pore calcium channel protein 2 [K14077]
SLC36A4 (129549091): neutral amino acid uniporter 4 [K14209]
129557797: neutral amino acid uniporter 4-like [K14209]
SLC36A2 (129558542): proton-coupled amino acid transporter 2 isoform X1 [K14209]
SLC36A1 (129558781): proton-coupled amino acid transporter 1 [K14209]
SLC36A3 (129558956): proton-coupled amino acid transporter 3 [K14209]
ACP5 (129559386): tartrate-resistant acid phosphatase type 5 [K14379; EC 3.1.3.2]
ACP2 (129554813): lysosomal acid phosphatase isoform X1 [K14410; EC 3.1.3.2]
SLC15A4 (129542366): solute carrier family 15 (peptide/histidine transporter), member 3/4 [K14638]
SLC15A3 (129548911): solute carrier family 15 (peptide/histidine transporter), member 3/4 [K14638]
SLC38A9 (129553250): neutral amino acid transporter 9 isoform X1 [K14995]
SLC29A1 (129543518): solute carrier family 29 (equilibrative nucleoside transporter), member 1/2/3 [K15014]
SLC29A2 (129548729): solute carrier family 29 (equilibrative nucleoside transporter), member 1/2/3 [K15014]
SLC29A3 (129555742): solute carrier family 29 (equilibrative nucleoside transporter), member 1/2/3 [K15014]
TFEB (129543219): transcription factor EB isoform X1 [K15590]
AKT1S1 (129546527): proline-rich AKT1 substrate 1 isoform X1 [K16184]
RRAGA (129557558): ras-related GTP-binding protein A [K16185]
RRAGB (129564591): ras-related GTP-binding protein B isoform X1 [K16185]
RRAGC (129540628): ras-related GTP-binding protein C [K16186]
RRAGD (129560677): ras-related GTP-binding protein D [K16186]
LAMTOR5 (129541510): ragulator complex protein LAMTOR5 [K16344]
129549260: biogenesis of lysosome-related organelles complex-1 subunit 2-like [K16750]
BLOC1S2 (129555448): biogenesis of lysosome-related organelles complex 1 subunit 2 [K16750]
TPCN1 (129542215): two pore calcium channel protein 1 [K16896]
VPS26B (129554892): vacuolar protein sorting-associated protein 26B [K18466]
VPS26A (129555771): vacuolar protein sorting-associated protein 26A [K18466]
VPS29 (129542513): vacuolar protein sorting-associated protein 29 [K18467]
129553362: vacuolar protein sorting-associated protein 29-like [K18467]
VPS35 (129547135): vacuolar protein sorting-associated protein 35 isoform X1 [K18468]
AP5B1 (129548762): AP-5 complex subunit beta-1 [K19022]
AP5M1 (129563273): AP-5 complex subunit mu-1 [K19023]
AP5S1 (129560199): LOW QUALITY PROTEIN: AP-5 complex subunit sigma-1 [K19024]
AP5Z1 (129545775): AP-5 complex subunit zeta-1 isoform X1 [K19025]
SPG11 (129563267): spatacsin isoform X1 [K19026]
ZFYVE26 (129562515): zinc finger FYVE domain-containing protein 26 isoform X1 [K19027]
LITAF (129545378): lipopolysaccharide-induced tumor necrosis factor-alpha factor [K19363]
VPS13A (129556765): intermembrane lipid transfer protein VPS13A isoform X1 [K19525]
VPS13C (129563290): intermembrane lipid transfer protein VPS13C [K19525]
SNAPIN (129540864): SNARE-associated protein Snapin [K20002]
129560112: SNARE-associated protein Snapin-like [K20002]
OSBPL1A (129549724): oxysterol-binding protein-related protein 1 isoform X1 [K20174]
OSBPL2 (129561296): oxysterol-binding protein-related protein 2 isoform X1 [K20174]
VPS16 (129560530): vacuolar protein sorting-associated protein 16 homolog [K20180]
VPS18 (129563105): vacuolar protein sorting-associated protein 18 homolog [K20181]
VPS33A (129542257): vacuolar protein sorting-associated protein 33A [K20182]
VPS39 (129562718): vam6\/Vps39-like protein [K20183]
VPS41 (129552585): vacuolar protein sorting-associated protein 41 homolog isoform X1 [K20184]
BLOC1S1 (129535738): biogenesis of lysosome-related organelles complex 1 subunit 1 [K20185]
129538403: biogenesis of lysosome-related organelles complex 1 subunit 1-like isoform X1 [K20185]
BLOC1S3 (129546700): biogenesis of lysosome-related organelles complex 1 subunit 3 [K20186]
BLOC1S5 (129543217): uncharacterized protein LOC129543217 [K20187]
BLOC1S6 (129562986): biogenesis of lysosome-related organelles complex 1 subunit 6 [K20188]
DTNBP1 (129543135): dysbindin isoform X1 [K20189]
LAMTOR1 (129554626): ragulator complex protein LAMTOR1 [K20397]
LAMTOR2 (129540991): ragulator complex protein LAMTOR2 [K20398]
LAMTOR4 (129545695): ragulator complex protein LAMTOR4 isoform X1 [K20399]
DEPTOR (129560455): DEP domain-containing mTOR-interacting protein isoform X1 [K20402]
TTI1 (129563350): TELO2-interacting protein 1 homolog isoform X1 [K20403]
OSBP (129554883): oxysterol-binding protein 1 [K20456]
OSBPL6 (129537517): oxysterol-binding protein-related protein 6 isoform X1 [K20463]
OSBPL7 (129544319): oxysterol-binding protein-related protein 7 [K20463]
OSBPL3 (129552528): oxysterol-binding protein-related protein 3 isoform X1 [K20463]
OSBPL5 (129548651): oxysterol-binding protein-related protein 5 isoform X1 [K20464]
KXD1 (129558698): kxDL motif-containing protein 1 isoform X1 [K20818]
BORCS6 (129543474): BLOC-1-related complex subunit 6 [K20820]
BORCS8 (129558227): BLOC-1-related complex subunit 8 isoform X1 [K20822]
129535617: natural resistance-associated macrophage protein 2-like [K21398]
129535619: natural resistance-associated macrophage protein 2-like isoform X1 [K21398]
129537284: natural resistance-associated macrophage protein 2 isoform X1 [K21398]
FIG4 (129560759): phosphatidylinositol 3,5-bisphosphate 5-phosphatase [K22913; EC 3.1.3.-]
PLEKHM1 (129544512): pleckstrin homology domain-containing family M member 1 [K23282]
OSTM1 (129560919): osteopetrosis-associated transmembrane protein 1 [K23863]
DMXL1 (129559516): dmX-like protein 1 isoform X1 [K24155]
DMXL2 (129562804): dmX-like protein 2 isoform X1 [K24155]
ROGDI (129545346): protein rogdi [K24628]
WDR7 (129549874): WD repeat-containing protein 7 isoform X1 [K24738]
TMEM175 (129562174): TMEM175 potassium channel family protein [K24915]
NCOA7 (129561288): nuclear receptor coactivator 7 isoform X1 [K25442]
LYSET (129550600): lysosomal enzyme trafficking factor [K26747]
GPR155 (129538632): lysosomal cholesterol signaling protein [K28455]
LAMP5 (129555205): lysosome-associated membrane glycoprotein 5 [K28774]

The pathway described above: Lysosome - Moschus berezovskii (Chinese forest musk deer)
KEGG pathway mbez04142
Class: Cellular Processes > Transport and catabolism
